Nucleotide metabolism > pyrimidines > de novo biosynthesis > dihydroorotase (PYR4)
Oryza sativa Japonica Group, MapMan bin assignment (MapMan store resource 541)

Identifier: 6.2.1.3
Parent bin: Nucleotide metabolism > pyrimidines > de novo biosynthesis

Genes assigned to this bin (1):
- LOC4325542 (dihydroorotase, mitochondrial-like)
